AGORA2 Klebsiella oxytoca ERR2221348: Glycine, serine, alanine, and threonine metabolism
Organism: Klebsiella oxytoca ERR2221348
24 reactions and 32 genes.
Reactions are grouped by the subsystem they have in other AGORA2 strains.

- ammonioacetone + H2O + O2 -> Hydrogen peroxide + methylglyoxal + Ammonium in the cytoplasm. Aminoacetone:Oxygen Oxidoreductase (Deaminating) (Flavin-Containing) (EC 1.4.3.21, 1.4.3.4, 1.4.3.6), encoded by ERR2221348.contigs.RAST.CDS.4577. Rhea 28189; KEGG R02529; MetaNetX MNXR95149.
- L-aspartate + ATP -> 4-Phospho-L-aspartate + ADP in the cytoplasm. aspartate kinase, irreversible, encoded by ERR2221348.contigs.RAST.CDS.3005 or ERR2221348.contigs.RAST.CDS.1184 or ERR2221348.contigs.RAST.CDS.878.
- L-Aspartate 4-semialdehyde + NADP+ + phosphate <-> 4-Phospho-L-aspartate + H+ + NADPH in the cytoplasm. aspartate-semialdehyde dehydrogenase (EC 1.2.1.11), encoded by ERR2221348.contigs.RAST.CDS.1614 or ERR2221348.contigs.RAST.CDS.4299. MetaNetX MNXR832.
- Choline sulfate + H2O -> Choline + H+ + sulfate in the cytoplasm. Choline sulfate sulfohydrolase (EC 3.1.6.6), encoded by ERR2221348.contigs.RAST.CDS.1911 or ERR2221348.contigs.RAST.CDS.1106. MetaNetX MNXR1156.
- Choline + NAD+ -> betaine aldehyde + H+ + NADH in the cytoplasm. choline dehydrogenase (EC 1.1.1.-, 1.1.1.1), encoded by ERR2221348.contigs.RAST.CDS.1156. Rhea 33054; KEGG R08557; MetaNetX MNXR96697.
- betaine aldehyde + H2O + NAD+ -> glycine betaine + 2 H+ + NADH in the cytoplasm. betaine-aldehyde dehydrogenase (EC 1.2.1.8), encoded by ERR2221348.contigs.RAST.CDS.1155. Rhea 15308; KEGG R02565; MetaNetX MNXR96237.
- betaine aldehyde + H2O + NADP+ -> glycine betaine + 2 H+ + NADPH in the cytoplasm. betaine-aldehyde dehydrogenase (EC 1.2.1.8), encoded by ERR2221348.contigs.RAST.CDS.1155. Rhea 30070; KEGG R02566; MetaNetX MNXR96238.
- L-homoserine + NAD+ <-> L-Aspartate 4-semialdehyde + H+ + NADH in the cytoplasm. homoserine dehydrogenase (NADH) (EC 1.1.1.3), encoded by ERR2221348.contigs.RAST.CDS.1184 or ERR2221348.contigs.RAST.CDS.878. MetaNetX MNXR3044.
- L-homoserine + NADP+ <-> L-Aspartate 4-semialdehyde + H+ + NADPH in the cytoplasm. homoserine dehydrogenase (NADPH) (EC 1.1.1.3), encoded by ERR2221348.contigs.RAST.CDS.1184 or ERR2221348.contigs.RAST.CDS.878. MetaNetX MNXR3045.
- ATP + L-homoserine -> ADP + H+ + O-phosphonato-L-homoserine(2-) in the cytoplasm. homoserine kinase (EC 2.7.1.39), encoded by ERR2221348.contigs.RAST.CDS.1183. Rhea 13988; KEGG R01771; MetaNetX MNXR100737.
- H2O + O-phosphonato-L-homoserine(2-) -> phosphate + L-threonine in the cytoplasm. Threonine Synthase (EC 4.2.3.1), encoded by ERR2221348.contigs.RAST.CDS.1182. KEGG R01466; MetaNetX MNXR104846.
- L-threonine -> Acetaldehyde + Glycine in the cytoplasm. Threonine aldolase, encoded by ERR2221348.contigs.RAST.CDS.1756.
- Glycine + H+ + Lipoylprotein -> S-Aminomethyldihydrolipoylprotein + CO2 in the cytoplasm. glycine-cleavage complex (EC 1.4.4.2), encoded by ERR2221348.contigs.RAST.CDS.943. MetaNetX MNXR55549.
- S-Aminomethyldihydrolipoylprotein + 5,6,7,8-Tetrahydrofolate -> Dihydrolipolprotein + 5,10-Methylenetetrahydrofolate + Ammonium in the cytoplasm. glycine cleavage complex (EC 2.1.2.10), encoded by ERR2221348.contigs.RAST.CDS.941 and ERR2221348.contigs.RAST.CDS.942. MetaNetX MNXR82977.
- Dihydrolipolprotein + NAD+ -> H+ + Lipoylprotein + NADH in the cytoplasm. glycine-cleavage complex (EC 1.8.1.4), encoded by ERR2221348.contigs.RAST.CDS.3341 or (ERR2221348.contigs.RAST.CDS.943 and ERR2221348.contigs.RAST.CDS.942) or unknown genes and ERR2221348.contigs.RAST.CDS.942). MetaNetX MNXR2572.
- L-serine + 5,6,7,8-Tetrahydrofolate <-> Glycine + H2O + 5,10-Methylenetetrahydrofolate in the cytoplasm. Glycine Hydroxymethyltransferase, Reversible (EC 2.1.2.1), encoded by ERR2221348.contigs.RAST.CDS.2539. Rhea 15484; KEGG R00945; MetaNetX MNXR100142.
- Acetyl-CoA + Glycine -> L-2-amino-3-oxobutanoic acid + CoA in the cytoplasm. glycine C-acetyltransferase irreversible, encoded by ERR2221348.contigs.RAST.CDS.1791.
- NAD+ + L-threonine -> L-2-amino-3-oxobutanoic acid + H+ + NADH in the cytoplasm. L-threonine dehydrogenase (EC 1.1.1.103), encoded by ERR2221348.contigs.RAST.CDS.1790. MetaNetX MNXR69968.
- L-threonine -> 2-Oxobutanoate + Ammonium in the cytoplasm. L-Threonine Deaminase (EC 4.3.1.19), encoded by ERR2221348.contigs.RAST.CDS.1045. KEGG R00996; MetaNetX MNXR104714.
- 3-Phospho-D-glycerate + NAD+ <-> 3-phosphonatooxypyruvate(3-) + H+ + NADH in the cytoplasm. 3-Phospho-D-glycerateNAD+ 2-oxidoreductase (EC 1.1.1.95), encoded by ERR2221348.contigs.RAST.CDS.1533 or ERR2221348.contigs.RAST.CDS.4257 or ERR2221348.contigs.RAST.CDS.3197 or ERR2221348.contigs.RAST.CDS.2955 or ERR2221348.contigs.RAST.CDS.2956 or ERR2221348.contigs.RAST.CDS.933. MetaNetX MNXR4184.
- 3-phosphonatooxypyruvate(3-) + L-glutamate -> 2-Oxoglutarate + O-Phospho-L-serine in the cytoplasm. Phosphoserine Transaminase (EC 2.6.1.52), encoded by ERR2221348.contigs.RAST.CDS.1346. Rhea 14332; KEGG R04173; MetaNetX MNXR103225.
- H2O + O-Phospho-L-serine -> phosphate + L-serine in the cytoplasm. Phosphoserine Phosphatase (L-Serine) (EC 3.1.3.3), encoded by ERR2221348.contigs.RAST.CDS.5111 or ERR2221348.contigs.RAST.CDS.1199. Rhea 21211; KEGG R00582; MetaNetX MNXR103260.
- Pyruvate + L-serine <-> L-alanine + 3-hydroxypyruvate in the cytoplasm. serine-pyruvate aminotransferase (EC 2.6.1.51), encoded by ERR2221348.contigs.RAST.CDS.2437 and ERR2221348.contigs.RAST.CDS.2437. KEGG R00585; MetaNetX MNXR104504.
- D-serine -> Ammonium + Pyruvate in the cytoplasm. d_Serine deaminase (EC 4.3.1.18), encoded by ERR2221348.contigs.RAST.CDS.1907. MetaNetX MNXR84189.